Transferases: acyltransferases (EC 2.3) in the metabolic network rhea_SACS2 of Saccharolobus solfataricus (strain ATCC 35092 / DSM 1617 / JCM 11322 / P2) (Sulfolobus solfataricus)

- hydroxymethylglutaryl-CoA synthase: acetoacetyl-CoA + acetyl-CoA + H2O <=> (3S)-3-hydroxy-3-methylglutaryl-CoA + CoA + H(+) [generic compartment 1]. Genes: HMGCS_SACS2. EC 2.3.3.10
- N(6)-L-threonylcarbamoyladenine synthase: adenosine(37) in tRNA + L-threonylcarbamoyladenylate <=> N(6)-L-threonylcarbamoyladenosine(37) in tRNA + AMP [generic compartment 1]. Genes: kae1. EC 2.3.1.234
- protein acetyllysine N-acetyltransferase: N(6)-acetyl-L-lysyl-[protein] + NAD(+) + H2O <=> L-lysyl-[protein] + nicotinamide + 2''-O-acetyl-ADP-D-ribose [generic compartment 1]. Genes: cobB. EC 2.3.1.286
- histone acetyltransferase: N(6)-acetyl-L-lysyl-[protein] + CoA <=> L-lysyl-[protein] + acetyl-CoA [generic compartment 1]. Genes: SSO_RS13665. EC 2.3.1.48
- N-terminal methionine N(alpha)-acetyltransferase NatB: N-terminal L-methionyl-L-glutamyl-[protein] + acetyl-CoA <=> N-terminal N(alpha)-acetyl-L-methionyl-L-glutamyl-[protein] + CoA [generic compartment 1]. Genes: rimI. EC 2.3.1.254
- N-terminal amino-acid N(alpha)-acetyltransferase NatA: N-terminal N(alpha)-acetyl-L-alanyl-[protein] + CoA <=> N-terminal L-alanyl-[protein] + acetyl-CoA [generic compartment 1]. Genes: rimI. EC 2.3.1.255
- N-terminal amino-acid N(alpha)-acetyltransferase NatA: N-terminal L-seryl-[protein] + acetyl-CoA <=> N-terminal N(alpha)-acetyl-L-seryl-[protein] + CoA [generic compartment 1]. Genes: rimI. EC 2.3.1.255
- N-terminal methionine N(alpha)-acetyltransferase NatE: N-terminal L-methionyl-L-leucyl-[protein] + acetyl-CoA <=> N-terminal N(alpha)-acetyl-L-methionyl-L-leucyl-[protein] + CoA [generic compartment 1]. Genes: rimI. EC 2.3.1.258
- 2-isopropylmalate synthase: acetyl-CoA + 3-methyl-2-oxobutanoate + H2O <=> CoA + H(+) + (2S)-2-isopropylmalate [generic compartment 1]. Genes: SSO_RS11700. EC 2.3.3.13
- citrate synthase (unknown stereospecificity): acetyl-CoA + oxaloacetate + H2O <=> citrate + CoA + H(+) [generic compartment 1]. Genes: gltA. EC 2.3.3.16
- homocitrate synthase: acetyl-CoA + 2-oxoglutarate + H2O <=> CoA + (2R)-homocitrate + H(+) [generic compartment 1]. Genes: lysS. EC 2.3.3.14
